SMAC, XIAP-regulated apoptotic response

Organism: Danio rerio
Source: Reactome R-DRE-111469

Inferred computationally, by protein orthology, from the curated human pathway; names of forms and residue numbers follow that pathway's proteins.

PMID: 15077149, 12042762

Parent pathway: Apoptotic factor-mediated response
Sub-pathways:
- SMAC (DIABLO) binds to IAPs (followed by: SMAC(DIABLO)-mediated dissociation of IAP:caspase complexes)
- SMAC(DIABLO)-mediated dissociation of IAP:caspase complexes

Steps, following the curated links (steps without a link are placed after those that make their inputs):

Step 1: XIAP binds CASP7
Reaction: Caspase-7 + 2 XIAP -> XIAP:Caspase-7
Location: cytosol
Inhibitors (-): DIABLO dimer
Where:
  Caspase-7 = complex of 2 CASP7(24-198):CASP7(207-303)
  CASP7(24-198):CASP7(207-303) = complex of CASP7(207-303), CASP7(24-198)
  XIAP:Caspase-7 = complex of Caspase-7, 2 XIAP
  DIABLO dimer = complex of 2 diabloa
PMID: 15650747, 18521960, 11257230, 11257231
Follows, from another pathway: Cleavage of Procaspase-7 by the apoptosome (in Activation of caspases through apoptosome-mediated cleavage)

Step 2: SEPT4 binds XIAP
Reaction: XIAP + SEPT4 dimer -> SEPT4 dimer:XIAP
Location: cytosol
Where:
  SEPT4 dimer = complex of 2 Homologues of SEPT4
  Homologues of SEPT4 = any of SEPT4 (zgc:162239), septin4a
  SEPT4 dimer:XIAP = complex of XIAP, 2 Homologues of SEPT4
PMID: 21695558, 15029247, 21949740
Follows, from another pathway: Release of SEPT4 from mitochondria (in Release of apoptotic factors from the mitochondria)

Step 3: XIAP binds CASP3
Reaction: 2 XIAP + Caspase-3 -> XIAP:Caspase-3
Location: cytosol
Inhibitors (-): DIABLO:XIAP:Caspase-3
Where:
  Caspase-3 = complex of 2 CASP3(29-175):CASP3(176-277)
  CASP3(29-175):CASP3(176-277) = complex of casp3a(176-277), casp3a(29-175)
  XIAP:Caspase-3 = complex of 2 XIAP, Caspase-3
  DIABLO:XIAP:Caspase-3 = complex of XIAP:Caspase-3, DIABLO dimer
PMID: 11230124, 15650747, 11257231
Follows, from another pathway: Cleavage of Procaspase-3 by the apoptosome (in Activation of caspases through apoptosome-mediated cleavage)

Participating genes (sub-pathways included) (6): casp3a, casp7, diabloa, septin4a, xiap, zgc:162239